Pathway: Galactose metabolism - Cinclus cinclus (white-throated dipper)
KEGG pathway ccic00052
Organism: Cinclus cinclus (white-throated dipper) (Eukaryotes > Animals > Birds > Passeriformes)
Projected from a reference pathway through KEGG orthologs, so not all of it need apply to this organism.
Only part of this genome's gene assignments is listed here.
Class: Metabolism > Carbohydrate metabolism

Galactose degradation, Leloir pathway, galactose => alpha-D-glucose-1P (module M00632, complete in this genome):
Step 1: D-Galactose <=> alpha-D-Galactose (R10619, EC 5.1.3.3). Catalysed by aldose 1-epimerase: GALM (134042303).
Step 2: alpha-D-Galactose => alpha-D-Galactose 1-phosphate. ATP + alpha-D-Galactose <=> ADP + alpha-D-Galactose 1-phosphate (R01092, EC 2.7.1.6). Catalysed by galactokinase: GALK1 (134052053).
Step 3: alpha-D-Galactose 1-phosphate + UDP-glucose <=> UDP-alpha-D-galactose + D-Glucose 1-phosphate. UDP-glucose + alpha-D-Galactose 1-phosphate <=> D-Glucose 1-phosphate + UDP-alpha-D-galactose (R00955, EC 2.7.7.12). Catalysed by UDPglucose--hexose-1-phosphate uridylyltransferase: GALT (134056719).
Step 4: UDP-alpha-D-galactose <=> UDP-glucose. UDP-glucose <=> UDP-alpha-D-galactose (R00291, EC 5.1.3.2). Catalysed by UDP-glucose 4-epimerase: GALE (134053885).

Further reactions:
* D-Galactose <=> Galactitol. D-Galactose + NADH + H+ <=> Galactitol + NAD+ (R01093, EC 1.1.1.21). Catalysed by aldehyde reductase: 134043024, 134043025, 134043027, 134043763, 134043872, 134043874.
* D-Tagatose 6-phosphate <=> D-Tagatose 1,6-bisphosphate. D-Tagatose 6-phosphate + ATP <=> D-Tagatose 1,6-bisphosphate + ADP (R03236, EC 2.7.1.11). Catalysed by 6-phosphofructokinase 1: PFKP (134044629), PFKL (134047522), PFKM (134055031).
* D-Tagatose 6-phosphate <=> D-Tagatose 1,6-bisphosphate. CTP + D-Tagatose 6-phosphate <=> CDP + D-Tagatose 1,6-bisphosphate (R03237, EC 2.7.1.11). Catalysed by 6-phosphofructokinase 1: PFKP, PFKL, PFKM.
* D-Tagatose 6-phosphate <=> D-Tagatose 1,6-bisphosphate. UTP + D-Tagatose 6-phosphate <=> UDP + D-Tagatose 1,6-bisphosphate (R03238, EC 2.7.1.11). Catalysed by 6-phosphofructokinase 1: PFKP, PFKL, PFKM.
* D-Tagatose 6-phosphate <=> D-Tagatose 1,6-bisphosphate. ITP + D-Tagatose 6-phosphate <=> IDP + D-Tagatose 1,6-bisphosphate (R03239, EC 2.7.1.11). Catalysed by 6-phosphofructokinase 1: PFKP, PFKL, PFKM.
* D-Galactose <=> Galactitol. D-Galactose + NADPH + H+ <=> Galactitol + NADP+ (R01095, EC 1.1.1.21). Catalysed by aldehyde reductase: 134043024, 134043025, 134043027, 134043763, 134043872, 134043874.
* UDP-alpha-D-galactose => Lactose. UDP-alpha-D-galactose + D-Glucose <=> UDP + Lactose (R00503, EC 2.4.1.22). Catalysed by beta-1,4-galactosyltransferase 1: B4GALT1 (134056354); beta-1,4-galactosyltransferase 2: B4GALT2 (134046839).
* Lactose => alpha-D-Glucose + D-Galactose. Lactose + H2O <=> alpha-D-Glucose + D-Galactose (R01678, EC 3.2.1.108, 3.2.1.23). Catalysed by lactase-phlorizin hydrolase: LCT (134047101); beta-galactosidase: GLB1 (134046405).
* alpha-D-Glucose <=> alpha-D-Glucose 6-phosphate. ATP + alpha-D-Glucose <=> ADP + alpha-D-Glucose 6-phosphate (R01786, EC 2.7.1.1, 2.7.1.2). Catalysed by hexokinase: 134046293, 134046294, HK3 (134049848), 134054619; glucokinase: GCK (134054631).
* alpha-D-Glucose 6-phosphate <=> alpha-D-Glucose. alpha-D-Glucose 6-phosphate + H2O <=> alpha-D-Glucose + Orthophosphate (R01788, EC 3.1.3.9). Catalysed by glucose-6-phosphatase: G6PC2 (134047358), G6PC1 (134053150), G6PC3 (134053220).
* alpha-D-Galactosyl-(1->3)-1D-myo-inositol <=> D-Galactose + myo-Inositol. alpha-D-Galactosyl-(1->3)-1D-myo-inositol + H2O <=> myo-Inositol + D-Galactose (R01194, EC 3.2.1.22). Catalysed by alpha-galactosidase: GLA (134049933).
* Raffinose => Sucrose. Raffinose + H2O <=> D-Galactose + Sucrose (R01103, EC 3.2.1.22). Catalysed by alpha-galactosidase: GLA.
* Sucrose => D-Glucose + D-Fructose. Sucrose + H2O <=> D-Fructose + D-Glucose (R00801, EC 3.2.1.20). Catalysed by alpha-glucosidase: 134043363; maltase-glucoamylase: SI (134047993); lysosomal alpha-glucosidase: 134050705, GAA (134052017); neutral alpha-glucosidase C: GANC (134045050).
* Melibiose => D-Galactose + D-Glucose. Melibiose + H2O <=> D-Galactose + D-Glucose (R01101, EC 3.2.1.22). Catalysed by alpha-galactosidase: GLA.
* Stachyose => D-Galactose + Raffinose. Stachyose + H2O <=> Raffinose + D-Galactose (R03634, EC 3.2.1.22). Catalysed by alpha-galactosidase: GLA.
* D-Gal alpha 1->6D-Gal alpha 1->6D-Glucose => Melibiose + D-Galactose. D-Gal alpha 1->6D-Gal alpha 1->6D-Glucose + H2O <=> D-Galactose + Melibiose (R05549, EC 3.2.1.22). Catalysed by alpha-galactosidase: GLA.
* D-Glucose 1-phosphate <=> UDP-glucose. UTP + D-Glucose 1-phosphate <=> Diphosphate + UDP-glucose (R00289, EC 2.7.7.9). Catalysed by UTP--glucose-1-phosphate uridylyltransferase: UGP2 (134042780).
* D-Glucose 1-phosphate <=> alpha-D-Glucose 6-phosphate (R00959, EC 5.4.2.2). Catalysed by phosphoglucomutase: PGM1 (134046990); phosphoglucomutase / phosphopentomutase: PGM2 (134044294).
* 3-beta-D-Galactosyl-sn-glycerol <=> Glycerol + D-Galactose. 3-beta-D-Galactosyl-sn-glycerol + H2O <=> D-Galactose + Glycerol (R01104, EC 3.2.1.22). Catalysed by alpha-galactosidase: GLA.
* Epimelibiose <=> D-Mannose + D-Galactose. Epimelibiose + H2O <=> D-Mannose + D-Galactose (R01329, EC 3.2.1.22). Catalysed by alpha-galactosidase: GLA.
* Melibiitol <=> D-Sorbitol + D-Galactose. Melibiitol + H2O <=> D-Sorbitol + D-Galactose (R02926, EC 3.2.1.22). Catalysed by alpha-galactosidase: GLA.

Modules complete in this genome:
* Galactose degradation, Leloir pathway, galactose => alpha-D-glucose-1P (M00632)
* UDP-Gal biosynthesis, Gal => UDP-Gal (M00554)
